Organism: Escherichia coli UMN026
Category: Metabolite Pathway / Metabolic
Propagated by homology from SMP0001000

## Description
Histidine biosynthesis starts with a product of PRPP biosynthesis pathway, phosphoribosyl pyrophosphate which interacts with a hydrogen ion through an ATP phosphoribosyltransferase resulting in an pyrophosphate and a phosphoribosyl-ATP. The phosphoribosyl-ATP interacts with water through a phosphoribosyl-AMP cyclohydrolase / phosphoribosyl-ATP pyrophosphatase resulting in the release of pyrophosphate, hydrogen ion and a phosphoribosyl-AMP. The same enzyme proceeds to interact with phosphoribosyl-AMP and water resulting in a 1-(5'-Phosphoribosyl)-5-amino-4-imidazolecarboxamide. The product is then isomerized by a N-(5'-phospho-L-ribosyl-formimino)-5-amino-1-(5'-phosphoribosyl)-4-imidazolecarboxamide isomerase resulting in a PhosphoribosylformiminoAICAR-phosphate, which reacts with L-glutamine through an imidazole glycerol phosphate synthase resulting in a L-glutamic acid, hydrogen ion, 5-aminoimidazole-4-carboxamide and a D-erythro-imidazole-glycerol-phosphate. D-erythro-imidazole-glycerol-phosphate reacts with a imidazoleglycerol-phosphate dehydratase / histidinol-phosphatase, dehydrating the compound and resulting in a imidazole acetol-phosphate. Next, imidazole acetol-phosphate reacts with L-glutamic acid through a histidinol-phosphate aminotransferase, releasing oxoglutaric acid and L-histidinol-phosphate. The latter compound interacts with water and a imidazoleglycerol-phosphate dehydratase / histidinol-phosphatase resulting in L-histidinol and phosphate. L-histidinol interacts with a NAD-driven histidinol dehydrogenase resulting in a Histidinal. Histidinal in turn reacts with water in a NAD driven histidinal dehydrogenase resulting in L-Histidine. L-Histidine then represses ATP phosphoribosyltransferase, regulation its own biosynthesis.

## Reactions among these elements
1. Imidazole acetol-phosphate + L-Glutamic acid => Oxoglutaric acid + L-histidinol-phosphate; catalysed by  histidinol-phosphate aminotransferase 	
2. Phosphoribosyl pyrophosphate + Hydrogen Ion => Pyrophosphate + Phosphoribosyl-ATP; catalysed by ATP phosphoribosyltransferase

## Compounds and other labels in the diagram
1-(5'-Phosphoribosyl)-5-amino-4-imidazolecarboxamide; 5-Aminoimidazole-4-carboxamide; D-Erythro-imidazole-glycerol-phosphate; Histidinal; Imidazole acetol-phosphate; L-Glutamic acid; L-Glutamine; L-Histidine; L-Histidinol; L-histidinol-phosphate; NAD; NADH; NAD  H+; Oxoglutaric acid; Phosphoribosyl-AMP; Phosphoribosyl-ATP; PhosphoribosylformiminoAICAR-phosphate; Phosphoribosyl pyrophosphate

## References
PMID 3062174, PMID 8201624, PMID 9097040, PMID 3018428, PMID 9278503, PMID 3007936, PMID 2999081, PMID 2194167

Pathway: Secondary Metabolites: Histidine Biosynthesis (SMP0464806)